L-threonine degradation via oxydo-reductase pathway in Thalassotalea litorea

Class: Amino-acid degradation. Proteins placed by automatic annotation (unreviewed entries).

Sub-pathway: glycine from L-threonine
Step 1 of 2: L-threonine 3-dehydrogenase (EC 1.1.1.103). Genes: tdh (FE810_11340, A0A5R9IGK8)
  L-threonine + NAD(+) = (2S)-2-amino-3-oxobutanoate + NADH + H(+) [RHEA:13161]
Step 2 of 2: glycine C-acetyltransferase (EC 2.3.1.29). Genes: kbl (FE810_11345, A0A5R9IN35)
  glycine + acetyl-CoA = (2S)-2-amino-3-oxobutanoate + CoA [RHEA:20736]
